Organism: Oryza nivara
Source: PlantRegMap
Method: promoter scan with the factor's binding motif, no further support

Genes with the motif in their promoter (855):
ONIVA02G31470, ONIVA08G21600, EPlONIG00000001869, ONIVA06G22490, ONIVA11G18200, ONIVA10G05570, ONIVA08G18200, ONIVA07G23800, ONIVA07G13990, ONIVA02G34200, ONIVA10G17990, ONIVA08G22560, ONIVA04G02750, ONIVA01G47120, ONIVA04G21190, ONIVA09G12510, ONIVA05G13750, ONIVA01G50040, ONIVA08G24050, ONIVA11G01610, ONIVA01G03260, ONIVA09G20710, ONIVA01G34940, ONIVA10G15350, ONIVA03G19720,
ONIVA03G21140, ONIVA04G00980, ONIVA02G12340, ONIVA12G02360, ONIVA01G43610, ONIVA01G01070, ONIVA01G22550, ONIVA07G14780, ONIVA02G03120, ONIVA03G24560, ONIVA06G27540, ONIVA01G34640, ONIVA03G00400, ONIVA03G31520, ONIVA11G14300, ONIVA04G09930, ONIVA04G26100, ONIVA12G05490, ONIVA07G20060, ONIVA05G07360, ONIVA06G25120, ONIVA12G07890, ONIVA07G07980, ONIVA01G25980, ONIVA06G26120,
ONIVA11G18850, EPlONIG00000001821, ONIVA02G00740, ONIVA05G12050, ONIVA10G02650, ONIVA01G18730, ONIVA05G16200, ONIVA06G23590, ONIVA04G20500, ONIVA04G06860, ONIVA08G07890, ONIVA03G38720, ONIVA03G36500, ONIVA10G09610, ONIVA11G02650, ONIVA12G00960, ONIVA09G17130, ONIVA07G12590, ONIVA07G19670, ONIVA10G17700, ONIVA12G01150, ONIVA12G01320, ONIVA06G28790, ONIVA01G06160, ONIVA01G11730,
ONIVA07G17720, ONIVA10G06990, ONIVA01G10220, ONIVA02G01580, ONIVA01G32000, ONIVA06G12750, ONIVA10G12150, ONIVA06G23910, ONIVA08G02890, ONIVA03G42890, ONIVA03G35160, ONIVA12G00840, ONIVA06G22320, ONIVA05G18030, ONIVA01G22810, ONIVA04G29440, ONIVA06G31000, ONIVA01G27260, ONIVA09G13460, ONIVA03G08190, ONIVA11G18830, ONIVA12G00550, ONIVA05G10680, ONIVA09G20050, ONIVA02G30260,
ONIVA02G16400, ONIVA05G06330, EPlONIG00000001941, ONIVA08G18680, ONIVA01G06430, EPlONIG00000000574, ONIVA06G21830, ONIVA04G17500, ONIVA03G43270, ONIVA11G03700, ONIVA12G06580, ONIVA02G14630, ONIVA04G19750, ONIVA08G14230, ONIVA02G02150, ONIVA03G19860, ONIVA03G22170, ONIVA11G18900, ONIVA01G08050, ONIVA02G02550, ONIVA07G25760, ONIVA01G39130, EPlONIG00000000424, ONIVA07G17850, ONIVA10G09520,
ONIVA04G09350, ONIVA01G46890, ONIVA11G08700, ONIVA01G01080, ONIVA08G14500, ONIVA10G10560, ONIVA08G23700, ONIVA01G13640, ONIVA03G04090, ONIVA03G37920, ONIVA02G07700, ONIVA04G21990, ONIVA01G26830, ONIVA05G23750, ONIVA01G03500, ONIVA07G26540, ONIVA05G11430, ONIVA09G12160, ONIVA05G13070, ONIVA03G23720, ONIVA04G00840, ONIVA01G18740, ONIVA08G04920, ONIVA06G09350, ONIVA05G27490,
ONIVA10G01080, ONIVA03G18810, ONIVA01G06140, ONIVA02G14100, ONIVA11G03570, ONIVA04G11070, ONIVA08G17560, ONIVA03G34790, ONIVA01G13790, ONIVA11G21130, ONIVA11G15380, ONIVA03G05970, ONIVA07G11690, EPlONIG00000001939, ONIVA01G10670, ONIVA12G13260, ONIVA03G34500, ONIVA07G13710, ONIVA03G23980, ONIVA06G11300, ONIVA10G03050, ONIVA08G14580, ONIVA03G09480, ONIVA01G46300, ONIVA03G42010,
ONIVA03G15240, ONIVA11G06860, ONIVA03G22010, ONIVA10G11290, ONIVA07G01050, ONIVA05G28030, ONIVA01G20220, ONIVA03G22630, ONIVA02G05870, ONIVA02G16960, ONIVA04G08160, ONIVA01G27640, ONIVA01G48380, ONIVA01G00850, ONIVA04G26880, ONIVA03G21370, ONIVA12G05970, ONIVA07G21620, ONIVA04G00470, ONIVA06G22560, EPlONIG00000000324, ONIVA10G14090, EPlONIG00000001641, ONIVA03G31280, ONIVA07G17310,
ONIVA06G00650, ONIVA09G04210, ONIVA04G12920, ONIVA02G12170, EPlONIG00000000274, ONIVA12G06170, ONIVA06G24690, ONIVA05G27750, EPlONIG00000001287, ONIVA11G03730, ONIVA07G09430, ONIVA07G19250, ONIVA06G25580, ONIVA02G38610, ONIVA09G10680, ONIVA07G01740, ONIVA01G45770, ONIVA10G07150, ONIVA06G01950, ONIVA12G07280, ONIVA08G15380, ONIVA05G15410, ONIVA02G37150, ONIVA04G07590, ONIVA11G08190,
ONIVA04G24210, ONIVA09G07460, ONIVA08G26010, ONIVA07G11870, ONIVA01G17580, ONIVA07G26800, ONIVA01G50130, ONIVA02G12450, ONIVA05G28210, ONIVA06G18670, ONIVA11G21960, ONIVA06G26940, ONIVA09G17190, ONIVA11G10100, EPlONIG00000000022, ONIVA02G33290, ONIVA11G11710, ONIVA09G07880, ONIVA05G05390, ONIVA02G05340, ONIVA11G05920, ONIVA01G14080, ONIVA04G21970, EPlONIG00000000250, ONIVA02G08420,
ONIVA08G18550, EPlONIG00000001437, ONIVA01G39080, ONIVA05G26600, ONIVA05G15280, ONIVA01G46880, ONIVA01G51130, ONIVA02G18070, ONIVA09G11360, ONIVA07G13640, ONIVA02G24020, ONIVA05G21660, ONIVA01G43660, ONIVA02G33230, ONIVA04G27300, ONIVA02G39860, ONIVA08G12460, ONIVA05G04550, ONIVA10G05440, ONIVA01G26840, ONIVA02G07420, ONIVA05G04490, ONIVA06G06040, ONIVA03G21830, ONIVA10G06780,
ONIVA08G03660, ONIVA04G22780, ONIVA01G10950, ONIVA01G28760, ONIVA01G40020, ONIVA03G29140, ONIVA06G15280, ONIVA10G16330, ONIVA01G02870, ONIVA02G05670, ONIVA08G07360, ONIVA04G21270, ONIVA08G26930, ONIVA02G31790, ONIVA07G03120, ONIVA10G13120, ONIVA05G00940, EPlONIG00000000042, ONIVA05G01840, ONIVA01G25190, ONIVA02G37090, ONIVA06G23800, ONIVA04G24250, ONIVA03G20180, ONIVA02G02640,
ONIVA05G09470, ONIVA05G00210, ONIVA08G07010, ONIVA07G09180, ONIVA02G35500, ONIVA03G18530, ONIVA05G09100, EPlONIG00000001419, ONIVA03G24860, ONIVA09G11190, ONIVA01G44430, ONIVA05G28120, ONIVA01G37900, ONIVA02G31770, ONIVA03G15400, ONIVA11G05490, ONIVA03G11980, ONIVA02G13530, ONIVA07G13260, ONIVA05G27430, ONIVA06G16580, ONIVA02G16860, ONIVA12G03740, ONIVA08G13800, ONIVA07G23120,
ONIVA03G02200, ONIVA11G18080, ONIVA01G32800, ONIVA03G07040, ONIVA07G09250, ONIVA07G08290, ONIVA05G23020, ONIVA03G11410, ONIVA08G09170, ONIVA02G34650, ONIVA09G06710, ONIVA07G12560, ONIVA04G25860, ONIVA01G09290, ONIVA01G42590, ONIVA10G08190, ONIVA08G18670, ONIVA03G39420, ONIVA01G10830, ONIVA07G01820, ONIVA08G04090, ONIVA06G31190, ONIVA11G20760, ONIVA03G36120, ONIVA06G06850,
ONIVA06G20970, ONIVA06G15990, EPlONIG00000000249, ONIVA05G00310, EPlONIG00000000251, ONIVA02G36260, ONIVA07G06210, ONIVA03G00340, ONIVA04G21580, ONIVA01G34900, ONIVA03G03140, ONIVA08G03380, ONIVA09G14040, ONIVA08G18720, ONIVA05G21800, ONIVA07G06940, ONIVA07G01730, ONIVA02G06880, ONIVA02G36630, ONIVA05G11700, ONIVA03G01690, ONIVA09G19070, ONIVA05G15120, ONIVA07G00660, EPlONIG00000001280,
ONIVA01G20750, ONIVA11G17470, ONIVA05G12610, ONIVA04G26530, ONIVA05G14610, ONIVA06G09390, ONIVA11G18690, ONIVA03G12480, ONIVA02G30970, ONIVA11G03720, ONIVA02G36970, ONIVA09G00200, ONIVA01G29840, ONIVA06G07810, ONIVA09G14620, ONIVA12G03160, ONIVA12G10680, ONIVA08G24250, ONIVA05G21920, ONIVA04G04720, ONIVA06G06070, ONIVA04G24340, ONIVA04G11990, ONIVA04G23870, ONIVA02G41190,
ONIVA09G06930, ONIVA02G15320, EPlONIG00000001433, ONIVA06G29070, ONIVA06G00080, ONIVA02G39950, ONIVA01G48010, ONIVA11G13070, EPlONIG00000001487, ONIVA06G23750, ONIVA05G24050, ONIVA06G10070, ONIVA01G30240, ONIVA04G14910, ONIVA04G25230, ONIVA12G16300, ONIVA12G09140, ONIVA03G08210, ONIVA04G14030, ONIVA09G10260, ONIVA01G32920, ONIVA08G07000, ONIVA01G45220, ONIVA01G05870, ONIVA11G03830,
ONIVA01G23630, ONIVA06G01750, ONIVA02G35060, ONIVA05G14770, ONIVA09G02170, ONIVA07G22310, ONIVA03G13820, ONIVA06G10270, ONIVA03G01300, ONIVA10G07940, ONIVA06G16480, ONIVA05G14060, ONIVA01G34560, ONIVA09G15950, ONIVA04G01780, EPlONIG00000001828, ONIVA02G28350, ONIVA05G09410, ONIVA03G16980, ONIVA02G29350, ONIVA03G29410, ONIVA08G05400, ONIVA02G11110, ONIVA01G20320, ONIVA05G07990,
EPlONIG00000001567, ONIVA09G01430, ONIVA04G27350, ONIVA01G13960, ONIVA01G04610, ONIVA04G27150, ONIVA01G32700, ONIVA08G12020, ONIVA05G22870, ONIVA05G21040, ONIVA06G01340, ONIVA04G26570, ONIVA01G47610, ONIVA04G06190, EPlONIG00000000957, ONIVA06G18930, ONIVA09G12150, ONIVA06G13190, ONIVA01G26760, EPlONIG00000000670, ONIVA11G05360, ONIVA03G22790, ONIVA01G26340, EPlONIG00000000786, ONIVA04G19720,
ONIVA05G19180, ONIVA05G13580, ONIVA01G02350, ONIVA04G22630, EPlONIG00000000956, ONIVA11G14790, ONIVA01G39520, ONIVA02G36670, ONIVA01G13480, ONIVA06G16780, ONIVA01G38110, ONIVA04G06670, ONIVA01G13060, ONIVA02G31580, ONIVA03G17840, ONIVA11G03820, ONIVA01G48250, ONIVA10G19200, EPlONIG00000001803, ONIVA04G11490, ONIVA10G00620, ONIVA11G17310, ONIVA01G30690, ONIVA01G43550, ONIVA08G06580,
ONIVA01G04600, ONIVA04G15370, ONIVA01G39140, ONIVA03G40900, ONIVA07G13130, ONIVA02G22930, ONIVA04G00910, ONIVA12G12780, ONIVA08G18900, ONIVA09G07570, ONIVA08G06960, ONIVA01G23060, ONIVA01G14580, ONIVA06G20720, ONIVA02G18970, EPlONIG00000000301, ONIVA01G00370, ONIVA06G28710, EPlONIG00000000021, ONIVA06G26030, ONIVA06G12270, ONIVA01G21150, ONIVA08G09650, ONIVA02G15770, ONIVA12G12980,
ONIVA12G16500, ONIVA07G17700, ONIVA12G02760, ONIVA01G24730, ONIVA03G29080, ONIVA05G27870, ONIVA01G41070, ONIVA01G14100, ONIVA10G18530, ONIVA02G30980, ONIVA07G15220, ONIVA11G05330, ONIVA03G16800, ONIVA01G43800, ONIVA05G04360, ONIVA10G02560, ONIVA11G09360, ONIVA05G16350, ONIVA06G07940, ONIVA04G13350, ONIVA06G21140, ONIVA03G12430, EPlONIG00000001286, ONIVA03G10570, ONIVA03G34840,
ONIVA04G00740, ONIVA05G20410, ONIVA05G10260, ONIVA03G18720, ONIVA10G00410, ONIVA03G04220, EPlONIG00000001436, ONIVA09G15760, EPlONIG00000001696, ONIVA01G38880, ONIVA08G21050, ONIVA01G50870, ONIVA04G14020, ONIVA01G13680, ONIVA09G09040, ONIVA03G36980, ONIVA08G07370, ONIVA10G19900, ONIVA06G12070, ONIVA01G12030, ONIVA05G22200, ONIVA02G28720, ONIVA10G19610, ONIVA06G18540, ONIVA01G01520,
ONIVA12G08500, ONIVA11G18390, ONIVA07G25240, ONIVA05G12420, ONIVA05G18520, ONIVA08G02070, ONIVA06G15200, ONIVA02G10060, ONIVA01G20330, ONIVA02G37610, ONIVA08G01680, ONIVA01G15900, ONIVA02G05490, ONIVA06G01830, ONIVA06G09530, ONIVA06G00580, ONIVA04G03830, ONIVA06G16520, ONIVA02G12820, ONIVA10G17950, ONIVA01G31730, ONIVA03G34640, ONIVA05G11030, EPlONIG00000001342, ONIVA03G35870,
ONIVA03G41470, ONIVA05G24790, ONIVA02G02660, ONIVA09G03410, ONIVA05G24440, ONIVA02G39900, ONIVA08G24350, ONIVA08G10080, ONIVA02G39910, ONIVA05G01130, ONIVA01G26690, ONIVA03G00810, ONIVA05G12310, ONIVA03G00190, ONIVA01G29190, ONIVA03G09440, ONIVA02G36800, ONIVA09G08270, ONIVA12G10770, ONIVA03G29800, ONIVA06G01110, ONIVA06G08200, ONIVA02G07770, ONIVA01G14930, ONIVA12G04760,
ONIVA07G17860, ONIVA04G08510, ONIVA11G06120, ONIVA05G22530, EPlONIG00000001855, ONIVA03G42020, ONIVA07G20940, ONIVA05G17130, ONIVA12G14880, ONIVA03G27710, ONIVA10G20170, ONIVA05G04600, ONIVA05G00200, ONIVA03G30550, EPlONIG00000001418, ONIVA04G07610, EPlONIG00000001563, ONIVA05G01070, ONIVA12G09730, ONIVA05G26410, ONIVA03G09910, ONIVA07G19800, EPlONIG00000000854, ONIVA11G00900, ONIVA07G25540,
ONIVA07G01830, ONIVA04G19270, ONIVA07G10670, ONIVA03G43540, ONIVA06G22520, ONIVA03G17690, ONIVA02G29360, EPlONIG00000000586, ONIVA05G13000, EPlONIG00000001920, ONIVA04G11720, ONIVA08G01230, ONIVA09G11910, ONIVA05G08210, ONIVA04G00880, ONIVA01G25460, ONIVA10G21370, ONIVA08G02030, ONIVA05G08930, EPlONIG00000001074, ONIVA01G50850, ONIVA01G09920, ONIVA05G03310, ONIVA04G00610, ONIVA04G19400,
ONIVA10G08830, ONIVA01G06550, ONIVA05G22190, ONIVA03G27030, ONIVA01G30830, ONIVA04G01180, EPlONIG00000001261, ONIVA01G02030, ONIVA06G28910, ONIVA08G22910, ONIVA03G06550, ONIVA11G19010, ONIVA12G07790, ONIVA11G12200, ONIVA07G03860, ONIVA09G11760, ONIVA10G05550, ONIVA05G20500, ONIVA04G20810, ONIVA12G04250, ONIVA09G04190, ONIVA11G21120, ONIVA12G09270, ONIVA10G18310, ONIVA07G03130,
ONIVA07G13010, ONIVA01G32120, EPlONIG00000001790, ONIVA03G28380, ONIVA11G04810, ONIVA08G21170, ONIVA06G22940, ONIVA01G27010, ONIVA04G08030, ONIVA02G25690, ONIVA06G24470, ONIVA03G41840, ONIVA03G24890, ONIVA04G08120, ONIVA06G00890, ONIVA11G00400, ONIVA09G10040, ONIVA09G12700, ONIVA08G26470, ONIVA05G28060, ONIVA03G26270, ONIVA01G36120, ONIVA06G05430, ONIVA08G10960, ONIVA12G13800,
ONIVA02G36570, EPlONIG00000000701, ONIVA03G16620, ONIVA08G04630, ONIVA06G13810, ONIVA02G05470, ONIVA04G04230, ONIVA01G21590, ONIVA08G07220, ONIVA07G25270, ONIVA10G21310, ONIVA06G10260, ONIVA06G14190, ONIVA09G16270, ONIVA05G21030, ONIVA08G22590, ONIVA03G01670, ONIVA06G16090, ONIVA09G02200, ONIVA05G02770, ONIVA02G36680, ONIVA03G34520, ONIVA02G17440, ONIVA03G22610, ONIVA03G17040,
EPlONIG00000001702, ONIVA01G09280, ONIVA07G26360, ONIVA05G03770, ONIVA11G22860, ONIVA12G16770, ONIVA03G11930, ONIVA04G21590, ONIVA01G34930, ONIVA02G01750, ONIVA10G07280, ONIVA03G20310, ONIVA10G17100, ONIVA07G07110, ONIVA04G05150, ONIVA01G09650, ONIVA06G21760, ONIVA02G19460, ONIVA01G40170, ONIVA03G32780, ONIVA05G26790, ONIVA03G03810, ONIVA10G21470, ONIVA05G14030, ONIVA11G00630,
ONIVA07G12870, ONIVA02G19720, EPlONIG00000000942, ONIVA08G09260, ONIVA03G33210, ONIVA10G21590, ONIVA04G09140, ONIVA04G03920, ONIVA02G20940, ONIVA06G26750, ONIVA04G26340, ONIVA02G00310, ONIVA02G09550, ONIVA01G44380, ONIVA10G18840, ONIVA03G05910, ONIVA01G15010, ONIVA02G40090, ONIVA03G17700, ONIVA04G27010, ONIVA11G07090, ONIVA06G16560, ONIVA03G40060, ONIVA08G25870, ONIVA10G02320,
ONIVA12G16760, ONIVA08G20600, ONIVA05G01550, EPlONIG00000001931, ONIVA04G21980, ONIVA08G03220, ONIVA04G00490, ONIVA02G01590, ONIVA07G08560, ONIVA08G01450, ONIVA06G06020, ONIVA01G23730, ONIVA03G06700, ONIVA03G34780, ONIVA03G13600, ONIVA12G16510, ONIVA06G03710, ONIVA06G08010, ONIVA05G13680, ONIVA03G38450, ONIVA01G13230, ONIVA01G02600, ONIVA08G03090, ONIVA04G16040, ONIVA09G16900,
ONIVA10G07360, ONIVA10G22100, ONIVA11G00730, ONIVA07G09850, ONIVA06G01790, ONIVA03G27700, ONIVA08G11380, ONIVA03G36310, ONIVA03G32630, ONIVA04G19370, ONIVA10G21730, ONIVA03G35620, ONIVA12G13250, ONIVA02G17950, ONIVA05G05270, ONIVA04G13040, ONIVA09G05020, ONIVA01G09560, ONIVA05G14220, ONIVA02G32310, ONIVA01G48830, ONIVA04G08820, ONIVA07G17030, ONIVA10G16780, ONIVA04G13290,
ONIVA02G23920, ONIVA09G13030, ONIVA06G19360, ONIVA08G15710, ONIVA04G13720

Regulon: ONIVA07G26440 targets
